One subsystem of EMBL GEMs Italian clover phyllody phytoplasma str MA1, a genome-scale metabolic model of Italian clover phyllody phytoplasma str MA1: 101 reactions and 10 genes.
The model file names no subsystems; reactions are grouped by the subsystem or pathway that their identifiers have in BiGG, VMH, KEGG or MetaCyc, so a group may be only a fragment of its pathway.

1. 2-acyl-glycerophospho-ethanolamine acyltransferase (n-C14:1)
   2-Acyl-sn-glycero-3-phosphoethanolamine (n-C14:1) + ATP + Tetradecenoate (n-C14:1) -> AMP + Phosphatidylethanolamine (ditetradec-7-enoyl, n-C14:1) + Diphosphate  (cytosol)

2. Diacylglycerol kinase (n-C14:1)
   1,2-Diacyl-sn-glycerol (ditetradec-7-enoyl, n-C14:1) + ATP -> ADP + H+ + 1,2-ditetradec-7-enoyl-sn-glycerol 3-phosphate  (cytosol)

3. CDP-diacylglycerol synthetase (n-C14:1), EC 2.7.7.41
   CTP + H+ + 1,2-ditetradec-7-enoyl-sn-glycerol 3-phosphate -> CDP-1,2-ditetradec-7-enoylglycerol + Diphosphate  (cytosol)
   Genes: WP_017192681.1

4. Phosphatidylglycerol synthase (n-C14:1)
   CDP-1,2-ditetradec-7-enoylglycerol + Glycerol 3-phosphate -> CMP + H+ + Phosphatidylglycerophosphate (ditetradec-7-enoyl, n-C14:1)  (cytosol)
   Genes: WP_017192811.1

5. Phosphatidylglycerol phosphate phosphatase (n-C14:1)
   H2O + Phosphatidylglycerophosphate (ditetradec-7-enoyl, n-C14:1) -> Phosphatidylglycerol (ditetradec-7-enoyl, n-C14:1) + Phosphate  (cytosol)

6. Diacylglycerol kinase (n-C16:1)
   1,2-Diacyl-sn-glycerol (dihexadec-9-enoyl, n-C16:1) + ATP -> ADP + H+ + 1,2-dihexadec-9-enoyl-sn-glycerol 3-phosphate  (cytosol)

7. CDP-diacylglycerol synthetase (n-C16:1), EC 2.7.7.41
   CTP + H+ + 1,2-dihexadec-9-enoyl-sn-glycerol 3-phosphate -> CDP-1,2-dihexadec-9-enoylglycerol + Diphosphate  (cytosol)
   Genes: WP_017192681.1 or WP_017193125.1

8. Phosphatidylglycerol synthase (n-C16:1), EC 2.7.8.5
   CDP-1,2-dihexadec-9-enoylglycerol + Glycerol 3-phosphate -> CMP + H+ + Phosphatidylglycerophosphate (dihexadec-9-enoyl, n-C16:1)  (cytosol)
   Genes: WP_017192811.1

9. Phosphatidylglycerol phosphate phosphatase (n-C16:1), EC 3.1.3.27
   H2O + Phosphatidylglycerophosphate (dihexadec-9-enoyl, n-C16:1) -> Phosphatidylglycerol (dihexadec-9-enoyl, n-C16:1) + Phosphate  (cytosol)

10. Phosphatidylserine syntase (n-C16:1), EC 2.7.8.8
   CDP-1,2-dihexadec-9-enoylglycerol + L-Serine -> CMP + H+ + Phosphatidylserine (dihexadec-9-enoyl, n-C16:1)  (cytosol)
   Genes: WP_017192879.1

11. Phosphatidylserine decarboxylase (n-C16:1), EC 4.1.1.65
   H+ + Phosphatidylserine (dihexadec-9-enoyl, n-C16:1) -> CO2 + Phosphatidylethanolamine (dihexadec-9enoyl, n-C16:1)  (cytosol)
   Genes: WP_017192878.1

12. Lysophospholipase L2 (2-acylglycerophosphotidate, n-C12:0), EC 3.1.1.5
   2-dodecanoyl-sn-glycerol 3-phosphate + H2O -> Dodecanoate (n-C12:0) + Glycerol 3-phosphate + 2 H+  (cytosol)

13. 2-acyl-glycerophospho-glycerol acyltransferase (n-C12:0)
   2-Acyl-sn-glycero-3-phosphoglycerol (n-C12:0) + ATP + Dodecanoate (n-C12:0) -> AMP + Phosphatidylglycerol (didodecanoyl, n-C12:0) + Diphosphate  (cytosol)

14. Glycerol-3-phosphate acyltransferase (C12:0), EC 2.3.1.15
   Dodecanoyl-ACP (n-C12:0ACP) + Glycerol 3-phosphate -> 1-dodecanoyl-sn-glycerol 3-phosphate + Acyl carrier protein  (cytosol)
   Genes: WP_017192873.1

15. 1-tetradecanoyl-sn-glycerol 3-phosphate O-acyltransferase (n-C12:0), EC 2.3.1.51
   1-dodecanoyl-sn-glycerol 3-phosphate + Dodecanoyl-ACP (n-C12:0ACP) -> Acyl carrier protein + 1,2-didodecanoyl-sn-glycerol 3-phosphate  (cytosol)
   Genes: WP_017192926.1

16. CDP-diacylglycerol synthetase (n-C12:0), EC 2.7.7.41
   CTP + H+ + 1,2-didodecanoyl-sn-glycerol 3-phosphate -> CDP-1,2-didodecanoylglycerol + Diphosphate  (cytosol)
   Genes: WP_017192681.1 or WP_017193125.1

17. Phosphatidylglycerol synthase (n-C12:0), EC 2.7.8.5
   CDP-1,2-didodecanoylglycerol + Glycerol 3-phosphate -> CMP + H+ + Phosphatidylglycerophosphate (didodecanoyl, n-C12:0)  (cytosol)
   Genes: WP_017192811.1

18. Phosphatidylserine syntase (n-C12:0), EC 2.7.8.8
   CDP-1,2-didodecanoylglycerol + L-Serine -> CMP + H+ + Phosphatidylserine (didodecanoyl, n-C12:0)  (cytosol)
   Genes: WP_017192879.1

19. Phosphatidylserine decarboxylase (n-C12:0), EC 4.1.1.65
   H+ + Phosphatidylserine (didodecanoyl, n-C12:0) -> CO2 + Phosphatidylethanolamine (didodecanoyl, n-C12:0)  (cytosol)
   Genes: WP_017192878.1

20. Glycerol-3-phosphate acyltransferase (C14:0), EC 2.3.1.15
   Glycerol 3-phosphate + Myristoyl-ACP (n-C14:0ACP) -> 1-tetradecanoyl-sn-glycerol 3-phosphate + Acyl carrier protein  (cytosol)
   Genes: WP_017192873.1

21. 1-tetradecanoyl-sn-glycerol 3-phosphate O-acyltransferase (n-C14:0), EC 2.3.1.51
   1-tetradecanoyl-sn-glycerol 3-phosphate + Myristoyl-ACP (n-C14:0ACP) -> Acyl carrier protein + 1,2-ditetradecanoyl-sn-glycerol 3-phosphate  (cytosol)
   Genes: WP_017192926.1

22. CDP-diacylglycerol synthetase (n-C14:0), EC 2.7.7.41
   CTP + H+ + 1,2-ditetradecanoyl-sn-glycerol 3-phosphate -> CDP-1,2-ditetradecanoylglycerol + Diphosphate  (cytosol)
   Genes: WP_017192681.1 or WP_017193125.1

23. Phosphatidylglycerol synthase (n-C14:0)
   CDP-1,2-ditetradecanoylglycerol + Glycerol 3-phosphate -> CMP + H+ + Phosphatidylglycerophosphate (ditetradecanoyl, n-C14:0)  (cytosol)
   Genes: WP_017192811.1

24. Phosphatidylserine syntase (n-C14:0)
   CDP-1,2-ditetradecanoylglycerol + L-Serine -> CMP + H+ + Phosphatidylserine (ditetradecanoyl, n-C14:0)  (cytosol)
   Genes: WP_017192879.1

25. Phosphatidylserine decarboxylase (n-C14:0)
   H+ + Phosphatidylserine (ditetradecanoyl, n-C14:0) -> CO2 + Phosphatidylethanolamine (ditetradecanoyl, n-C14:0)  (cytosol)
   Genes: WP_017192878.1

26. Glycerol-3-phosphate acyltransferase (C16:0), EC 2.3.1.15
   Glycerol 3-phosphate + Palmitoyl-ACP (n-C16:0ACP) -> 1-hexadecanoyl-sn-glycerol 3-phosphate + Acyl carrier protein  (cytosol)
   Genes: WP_017192873.1 or WP_017192886.1

27. 1-hexadecanoyl-sn-glycerol 3-phosphate O-acyltransferase (n-C16:0), EC 2.3.1.51
   1-hexadecanoyl-sn-glycerol 3-phosphate + Palmitoyl-ACP (n-C16:0ACP) -> Acyl carrier protein + 1,2-dihexadecanoyl-sn-glycerol 3-phosphate  (cytosol)
   Genes: WP_017192926.1

28. CDP-diacylglycerol synthetase (n-C16:0), EC 2.7.7.41
   CTP + H+ + 1,2-dihexadecanoyl-sn-glycerol 3-phosphate -> CDP-1,2-dihexadecanoylglycerol + Diphosphate  (cytosol)
   Genes: WP_017192681.1 or WP_017193125.1

29. Phosphatidylglycerol synthase (n-C16:0), EC 2.7.8.5
   CDP-1,2-dihexadecanoylglycerol + Glycerol 3-phosphate -> CMP + H+ + Phosphatidylglycerophosphate (dihexadecanoyl, n-C16:0)  (cytosol)
   Genes: WP_017192811.1

30. Phosphatidylserine syntase (n-C16:0), EC 2.7.8.8
   CDP-1,2-dihexadecanoylglycerol + L-Serine -> CMP + H+ + Phosphatidylserine (dihexadecanoyl, n-C16:0)  (cytosol)
   Genes: WP_017192879.1

31. Phosphatidylserine decarboxylase (n-C16:0), EC 4.1.1.65
   H+ + Phosphatidylserine (dihexadecanoyl, n-C16:0) -> CO2 + Phosphatidylethanolamine (dihexadecanoyl, n-C16:0)  (cytosol)
   Genes: WP_017192878.1

32. Glycerol-3-phosphate acyltransferase (C16:1), EC 2.3.1.15
   Glycerol 3-phosphate + Cis-hexadec-9-enoyl-[acyl-carrier protein] (n-C16:1) -> 1-hexadec-9-enoyl-sn-glycerol 3-phosphate + Acyl carrier protein  (cytosol)
   Genes: WP_017192873.1 or WP_017192886.1

33. 1-hexadec-7-enoyl-sn-glycerol 3-phosphate O-acyltransferase (n-C16:1), EC 2.3.1.51
   1-hexadec-9-enoyl-sn-glycerol 3-phosphate + Cis-hexadec-9-enoyl-[acyl-carrier protein] (n-C16:1) -> Acyl carrier protein + 1,2-dihexadec-9-enoyl-sn-glycerol 3-phosphate  (cytosol)
   Genes: WP_017192926.1

34. Glycerol-3-phosphate acyltransferase (C18:0), EC 2.3.1.15
   Glycerol 3-phosphate + Octadecanoyl-ACP (n-C18:0ACP) -> 1-octadecanoyl-sn-glycerol 3-phosphate + Acyl carrier protein  (cytosol)
   Genes: WP_017192873.1 or WP_017192886.1

35. 1-octadecanoyl-sn-glycerol 3-phosphate O-acyltransferase (n-C18:0), EC 2.3.1.51
   1-octadecanoyl-sn-glycerol 3-phosphate + Octadecanoyl-ACP (n-C18:0ACP) -> Acyl carrier protein + 1,2-dioctadecanoyl-sn-glycerol 3-phosphate  (cytosol)
   Genes: WP_017192926.1

36. CDP-diacylglycerol synthetase (n-C18:0), EC 2.7.7.41
   CTP + H+ + 1,2-dioctadecanoyl-sn-glycerol 3-phosphate -> CDP-1,2-dioctadecanoylglycerol + Diphosphate  (cytosol)
   Genes: WP_017192681.1 or WP_017193125.1

37. Phosphatidylglycerol synthase (n-C18:0), EC 2.7.8.5
   CDP-1,2-dioctadecanoylglycerol + Glycerol 3-phosphate -> CMP + H+ + Phosphatidylglycerophosphate (dioctadecanoyl, n-C18:0)  (cytosol)
   Genes: WP_017192811.1

38. Phosphatidylserine syntase (n-C18:0), EC 2.7.8.8
   CDP-1,2-dioctadecanoylglycerol + L-Serine -> CMP + H+ + Phosphatidylserine (dioctadecanoyl, n-C18:0)  (cytosol)
   Genes: WP_017192879.1

39. Phosphatidylserine decarboxylase (n-C18:0), EC 4.1.1.65
   H+ + Phosphatidylserine (dioctadecanoyl, n-C18:0) -> CO2 + Phosphatidylethanolamine (dioctadecanoyl, n-C18:0)  (cytosol)
   Genes: WP_017192878.1

40. Glycerol-3-phosphate acyltransferase (C18:1), EC 2.3.1.15
   Glycerol 3-phosphate + Cis-octadec-11-enoyl-[acyl-carrier protein] (n-C18:1) -> 1-octadec-11-enoyl-sn-glycerol 3-phosphate + Acyl carrier protein  (cytosol)
   Genes: WP_017192873.1 or WP_017192886.1

41. 1-octadec-7-enoyl-sn-glycerol 3-phosphate O-acyltransferase (n-C18:1), EC 2.3.1.51
   1-octadec-11-enoyl-sn-glycerol 3-phosphate + Cis-octadec-11-enoyl-[acyl-carrier protein] (n-C18:1) -> Acyl carrier protein + 1,2-dioctadec-11-enoyl-sn-glycerol 3-phosphate  (cytosol)
   Genes: WP_017192926.1

42. CDP-diacylglycerol synthetase (n-C18:1), EC 2.7.7.41
   CTP + H+ + 1,2-dioctadec-11-enoyl-sn-glycerol 3-phosphate -> CDP-1,2-dioctadec-11-enoylglycerol + Diphosphate  (cytosol)
   Genes: WP_017192681.1 or WP_017193125.1

43. Phosphatidylglycerol synthase (n-C18:1), EC 2.7.8.5
   CDP-1,2-dioctadec-11-enoylglycerol + Glycerol 3-phosphate -> CMP + H+ + Phosphatidylglycerophosphate (dioctadec-11-enoyl, n-C18:1)  (cytosol)
   Genes: WP_017192811.1

44. Phosphatidylserine syntase (n-C18:1), EC 2.7.8.8
   CDP-1,2-dioctadec-11-enoylglycerol + L-Serine -> CMP + H+ + Phosphatidylserine (dioctadec-11-enoyl, n-C18:1)  (cytosol)
   Genes: WP_017192879.1

45. Phosphatidylserine decarboxylase (n-C18:1), EC 4.1.1.65
   H+ + Phosphatidylserine (dioctadec-11-enoyl, n-C18:1) -> CO2 + Phosphatidylethanolamine (dioctadec-11-enoyl, n-C18:1)  (cytosol)
   Genes: WP_017192878.1

46. Glycerol-3-phosphate dehydrogenase (NAD), EC 1.1.1.94
   Glycerol 3-phosphate + NAD+ <-> Dihydroxyacetone phosphate + H+ + NADH  (cytosol)
   Genes: WP_017192698.1

47. Lysophospholipase L2 (2-acylglycerophosphotidate, n-C14:0), EC 3.1.1.5
   2-tetradecanoyl-sn-glycerol 3-phosphate + H2O -> Glycerol 3-phosphate + 2 H+ + Tetradecanoate (n-C14:0)  (cytosol)

48. 2-acyl-glycerophospho-glycerol acyltransferase (n-C14:0)
   2-Acyl-sn-glycero-3-phosphoglycerol (n-C14:0) + ATP + Tetradecanoate (n-C14:0) -> AMP + Phosphatidylglycerol (ditetradecanoyl, n-C14:0) + Diphosphate  (cytosol)

49. Lysophospholipase L2 (2-acylglycerophosphotidate, n-C16:0), EC 3.1.1.5
   2-hexadecanoyl-sn-glycerol 3-phosphate + H2O -> Glycerol 3-phosphate + 2 H+ + Hexadecanoate (n-C16:0)  (cytosol)

50. 2-acyl-glycerophospho-glycerol acyltransferase (n-C16:0)
   2-Acyl-sn-glycero-3-phosphoglycerol (n-C16:0) + ATP + Hexadecanoate (n-C16:0) -> AMP + Phosphatidylglycerol (dihexadecanoyl, n-C16:0) + Diphosphate  (cytosol)

51. Lysophospholipase L2 (2-acylglycerophosphotidate, n-C18:0), EC 3.1.1.5
   2-octadecanoyl-sn-glycerol 3-phosphate + H2O -> Glycerol 3-phosphate + 2 H+ + Octadecanoate (n-C18:0)  (cytosol)

52. 2-acyl-glycerophospho-glycerol acyltransferase (n-C18:0)
   2-Acyl-sn-glycero-3-phosphoglycerol (n-C18:0) + ATP + Octadecanoate (n-C18:0) -> AMP + Phosphatidylglycerol (dioctadecanoyl, n-C18:0) + Diphosphate  (cytosol)

53. Lysophospholipase L2 (2-acylglycerophosphotidate, n-C18:1)
   2-octadec-11-enoyl-sn-glycerol 3-phosphate + H2O -> Glycerol 3-phosphate + 2 H+ + Octadecenoate (n-C18:1)  (cytosol)

54. 2-acyl-glycerophospho-glycerol acyltransferase (n-C18:1)
   2-Acyl-sn-glycero-3-phosphoglycerol (n-C18:1) + ATP + Octadecenoate (n-C18:1) -> AMP + Phosphatidylglycerol (dioctadec-11-enoyl, n-C18:1) + Diphosphate  (cytosol)

55. Lysophospholipase L2 (2-acylglycerophosphoethanolamine, n-C16:0), EC 3.1.1.5
   2-Acyl-sn-glycero-3-phosphoethanolamine (n-C16:0) + H2O -> Sn-Glycero-3-phosphoethanolamine + H+ + Hexadecanoate (n-C16:0)  (cytosol)
   Genes: WP_017192868.1

56. Glycerophosphodiester phosphodiesterase (Glycerophosphoethanolamine), EC 3.1.4.46
   Sn-Glycero-3-phosphoethanolamine + H2O -> Ethanolamine + Glycerol 3-phosphate + H+  (cytosol)

57. Phosphatidylglycerol phosphate phosphatase (periplasm, n-C14:0), EC 3.1.3.27
   H2O + Phosphatidylglycerophosphate (didodecanoyl, n-C12:0) -> Phosphatidylglycerol (didodecanoyl, n-C12:0) + Phosphate  (periplasm)

58. Cardiolipin synthase (periplasmic, n-C12:0)
   2 Phosphatidylglycerol (didodecanoyl, n-C12:0) <-> Cardiolipin (tetradodecanoyl, n-C12:0) + Glycerol  (periplasm)

59. Cardiolipin hydrolase (periplasm, n-C12:0)
   Cardiolipin (tetradodecanoyl, n-C12:0) + H2O -> H+ + 1,2-didodecanoyl-sn-glycerol 3-phosphate + Phosphatidylglycerol (didodecanoyl, n-C12:0)  (periplasm)

60. Phospholipase A1 (phosphatidate, n-C12:0) (periplasm), EC 3.1.1.32
   H2O + 1,2-didodecanoyl-sn-glycerol 3-phosphate -> 2-dodecanoyl-sn-glycerol 3-phosphate + Dodecanoate (n-C12:0)  (periplasm)

61. Phospholipase A1 (phosphatidylglycerol, n-C12:0) (periplasm)
   H2O + Phosphatidylglycerol (didodecanoyl, n-C12:0) -> 2-Acyl-sn-glycero-3-phosphoglycerol (n-C12:0) + Dodecanoate (n-C12:0) + H+  (periplasm)

62. Cardiolipin synthase (periplasmic, n-C14:0)
   2 Phosphatidylglycerol (ditetradecanoyl, n-C14:0) <-> Cardiolipin (tetratetradecanoyl, n-C14:0) + Glycerol  (periplasm)

63. Cardiolipin hydrolase (periplasm, n-C14:0)
   Cardiolipin (tetratetradecanoyl, n-C14:0) + H2O -> H+ + 1,2-ditetradecanoyl-sn-glycerol 3-phosphate + Phosphatidylglycerol (ditetradecanoyl, n-C14:0)  (periplasm)

64. Phospholipase A1 (phosphatidate, n-C14:0) (periplasm), EC 3.1.1.32
   H2O + 1,2-ditetradecanoyl-sn-glycerol 3-phosphate -> 2-tetradecanoyl-sn-glycerol 3-phosphate + Tetradecanoate (n-C14:0)  (periplasm)

65. Phospholipase A1 (phosphatidylglycerol, n-C14:0) (periplasm)
   H2O + Phosphatidylglycerol (ditetradecanoyl, n-C14:0) -> 2-Acyl-sn-glycero-3-phosphoglycerol (n-C14:0) + H+ + Tetradecanoate (n-C14:0)  (periplasm)

66. Cardiolipin synthase (periplasmic, n-C14:1)
   2 Phosphatidylglycerol (ditetradec-7-enoyl, n-C14:1) <-> Cardiolipin (tetratetradec-7-enoyl, n-C14:1) + Glycerol  (periplasm)

67. Cardiolipin hydrolase (periplasm, n-C14:1)
   Cardiolipin (tetratetradec-7-enoyl, n-C14:1) + H2O -> H+ + 1,2-ditetradec-7-enoyl-sn-glycerol 3-phosphate + Phosphatidylglycerol (ditetradec-7-enoyl, n-C14:1)  (periplasm)

68. Phosphatidate phosphatase (periplasmic, n-C14:1)
   H2O + 1,2-ditetradec-7-enoyl-sn-glycerol 3-phosphate -> 1,2-Diacyl-sn-glycerol (ditetradec-7-enoyl, n-C14:1) + Phosphate  (periplasm)

69. Cardiolipin synthase (periplasmic, n-C16:0)
   2 Phosphatidylglycerol (dihexadecanoyl, n-C16:0) <-> Cardiolipin (tetrahexadecanoyl, n-C16:0) + Glycerol  (periplasm)

70. Cardiolipin hydrolase (periplasm, n-C16:0)
   Cardiolipin (tetrahexadecanoyl, n-C16:0) + H2O -> H+ + 1,2-dihexadecanoyl-sn-glycerol 3-phosphate + Phosphatidylglycerol (dihexadecanoyl, n-C16:0)  (periplasm)

71. Phospholipase A1 (phosphatidate, n-C16:0) (periplasm), EC 3.1.1.32
   H2O + 1,2-dihexadecanoyl-sn-glycerol 3-phosphate -> 2-hexadecanoyl-sn-glycerol 3-phosphate + Hexadecanoate (n-C16:0)  (periplasm)

72. Phospholipase A1 (phosphatidylglycerol, n-C16:0) (periplasm)
   H2O + Phosphatidylglycerol (dihexadecanoyl, n-C16:0) -> 2-Acyl-sn-glycero-3-phosphoglycerol (n-C16:0) + H+ + Hexadecanoate (n-C16:0)  (periplasm)

73. Cardiolipin synthase (periplasmic, n-C16:1)
   2 Phosphatidylglycerol (dihexadec-9-enoyl, n-C16:1) <-> Cardiolipin (tetrahexadec-9-enoyl, n-C16:1) + Glycerol  (periplasm)

74. Cardiolipin hydrolase (periplasm, n-C16:1)
   Cardiolipin (tetrahexadec-9-enoyl, n-C16:1) + H2O -> H+ + 1,2-dihexadec-9-enoyl-sn-glycerol 3-phosphate + Phosphatidylglycerol (dihexadec-9-enoyl, n-C16:1)  (periplasm)

75. Phosphatidate phosphatase (periplasmic, n-C16:1)
   H2O + 1,2-dihexadec-9-enoyl-sn-glycerol 3-phosphate -> 1,2-Diacyl-sn-glycerol (dihexadec-9-enoyl, n-C16:1) + Phosphate  (periplasm)

76. Cardiolipin synthase (periplasmic, n-C18:0)
   2 Phosphatidylglycerol (dioctadecanoyl, n-C18:0) <-> Cardiolipin (tetraoctadecanoyl, n-C18:0) + Glycerol  (periplasm)

77. Cardiolipin hydrolase (periplasm, n-C18:0)
   Cardiolipin (tetraoctadecanoyl, n-C18:0) + H2O -> H+ + 1,2-dioctadecanoyl-sn-glycerol 3-phosphate + Phosphatidylglycerol (dioctadecanoyl, n-C18:0)  (periplasm)

78. Phospholipase A1 (phosphatidate, n-C18:0) (periplasm), EC 3.1.1.32
   H2O + 1,2-dioctadecanoyl-sn-glycerol 3-phosphate -> 2-octadecanoyl-sn-glycerol 3-phosphate + Octadecanoate (n-C18:0)  (periplasm)

79. Phospholipase A1 (phosphatidylglycerol, n-C18:0) (periplasm)
   H2O + Phosphatidylglycerol (dioctadecanoyl, n-C18:0) -> 2-Acyl-sn-glycero-3-phosphoglycerol (n-C18:0) + H+ + Octadecanoate (n-C18:0)  (periplasm)

80. Cardiolipin synthase (periplasmic, n-C18:1)
   2 Phosphatidylglycerol (dioctadec-11-enoyl, n-C18:1) <-> Cardiolipin (tetraoctadec-11-enoyl, n-C18:1) + Glycerol  (periplasm)

81. Cardiolipin hydrolase (periplasm, n-C18:1)
   Cardiolipin (tetraoctadec-11-enoyl, n-C18:1) + H2O -> H+ + 1,2-dioctadec-11-enoyl-sn-glycerol 3-phosphate + Phosphatidylglycerol (dioctadec-11-enoyl, n-C18:1)  (periplasm)

82. Phospholipase A1 (phosphatidate, n-C18:1) (periplasm)
   H2O + 1,2-dioctadec-11-enoyl-sn-glycerol 3-phosphate -> 2-octadec-11-enoyl-sn-glycerol 3-phosphate + Octadecenoate (n-C18:1)  (periplasm)

83. Phospholipase A1 (phosphatidylglycerol, n-C18:1) (periplasm)
   H2O + Phosphatidylglycerol (dioctadec-11-enoyl, n-C18:1) -> 2-Acyl-sn-glycero-3-phosphoglycerol (n-C18:1) + H+ + Octadecenoate (n-C18:1)  (periplasm)

84. Phosphatidylglycerol phosphate phosphatase (periplasm, n-C14:0)
   H2O + Phosphatidylglycerophosphate (ditetradecanoyl, n-C14:0) -> Phosphatidylglycerol (ditetradecanoyl, n-C14:0) + Phosphate  (periplasm)

85. Phosphatidylglycerol phosphate phosphatase (periplasm, n-C14:1)
   H2O + Phosphatidylglycerophosphate (ditetradec-7-enoyl, n-C14:1) -> Phosphatidylglycerol (ditetradec-7-enoyl, n-C14:1) + Phosphate  (periplasm)

86. Phosphatidylglycerol phosphate phosphatase (periplasm, n-C16:0), EC 3.1.3.27
   H2O + Phosphatidylglycerophosphate (dihexadecanoyl, n-C16:0) -> Phosphatidylglycerol (dihexadecanoyl, n-C16:0) + Phosphate  (periplasm)

87. Phosphatidylglycerol phosphate phosphatase (periplasm, n-C16:1), EC 3.1.3.27
   H2O + Phosphatidylglycerophosphate (dihexadec-9-enoyl, n-C16:1) -> Phosphatidylglycerol (dihexadec-9-enoyl, n-C16:1) + Phosphate  (periplasm)

88. Phosphatidylglycerol phosphate phosphatase (periplasm, n-C18:0), EC 3.1.3.27
   H2O + Phosphatidylglycerophosphate (dioctadecanoyl, n-C18:0) -> Phosphatidylglycerol (dioctadecanoyl, n-C18:0) + Phosphate  (periplasm)

89. Phosphatidylglycerol phosphate phosphatase (periplasm, n-C18:1), EC 3.1.3.27
   H2O + Phosphatidylglycerophosphate (dioctadec-11-enoyl, n-C18:1) -> Phosphatidylglycerol (dioctadec-11-enoyl, n-C18:1) + Phosphate  (periplasm)

90. Phospholipase A1 (phosphatidylethanolamine, n-C14:1) (periplasm)
   H2O + Phosphatidylethanolamine (ditetradec-7-enoyl, n-C14:1) -> 2-Acyl-sn-glycero-3-phosphoethanolamine (n-C14:1) + H+ + Tetradecenoate (n-C14:1)  (periplasm)

91. Phospholipase A1 (phosphatidylethanolamine, n-C16:0) (periplasm), EC 3.1.1.32
   H2O + Phosphatidylethanolamine (dihexadecanoyl, n-C16:0) -> 2-Acyl-sn-glycero-3-phosphoethanolamine (n-C16:0) + H+ + Hexadecanoate (n-C16:0)  (periplasm)

92. Phospholipase A2 (phosphatidylethanolamine, n-C12:0) (periplasm)
   H2O + Phosphatidylethanolamine (didodecanoyl, n-C12:0) -> 1-Acyl-sn-glycero-3-phosphoethanolamine (n-C12:0) + Dodecanoate (n-C12:0) + H+  (periplasm)

93. Lysophospholipase L1 (2-acylglycerophosphoethanolamine, n-C12:0) (periplasm)
   1-Acyl-sn-glycero-3-phosphoethanolamine (n-C12:0) + H2O -> Dodecanoate (n-C12:0) + Sn-Glycero-3-phosphoethanolamine + H+  (periplasm)

94. Phospholipase A2 (phosphatidylethanolamine, n-C14:0) (periplasm)
   H2O + Phosphatidylethanolamine (ditetradecanoyl, n-C14:0) -> 1-Acyl-sn-glycero-3-phosphoethanolamine (n-C14:0) + H+ + Tetradecanoate (n-C14:0)  (periplasm)

95. Lysophospholipase L1 (2-acylglycerophosphoethanolamine, n-C14:0) (periplasm)
   1-Acyl-sn-glycero-3-phosphoethanolamine (n-C14:0) + H2O -> Sn-Glycero-3-phosphoethanolamine + H+ + Tetradecanoate (n-C14:0)  (periplasm)

96. Phospholipase A2 (phosphatidylethanolamine, n-C16:1) (periplasm)
   H2O + Phosphatidylethanolamine (dihexadec-9enoyl, n-C16:1) -> 1-Acyl-sn-glycero-3-phosphoethanolamine (n-C16:1) + H+ + Hexadecenoate (n-C16:1)  (periplasm)

97. Lysophospholipase L1 (2-acylglycerophosphoethanolamine, n-C16:1) (periplasm)
   1-Acyl-sn-glycero-3-phosphoethanolamine (n-C16:1) + H2O -> Sn-Glycero-3-phosphoethanolamine + H+ + Hexadecenoate (n-C16:1)  (periplasm)

98. Phospholipase A2 (phosphatidylethanolamine, n-C18:0) (periplasm)
   H2O + Phosphatidylethanolamine (dioctadecanoyl, n-C18:0) -> 1-Acyl-sn-glycero-3-phosphoethanolamine (n-C18:0) + H+ + Octadecanoate (n-C18:0)  (periplasm)

99. Lysophospholipase L1 (2-acylglycerophosphoethanolamine, n-C18:0) (periplasm)
   1-Acyl-sn-glycero-3-phosphoethanolamine (n-C18:0) + H2O -> Sn-Glycero-3-phosphoethanolamine + H+ + Octadecanoate (n-C18:0)  (periplasm)

100. Phospholipase A2 (phosphatidylethanolamine, n-C18:1) (periplasm)
   H2O + Phosphatidylethanolamine (dioctadec-11-enoyl, n-C18:1) -> 1-Acyl-sn-glycero-3-phosphoethanolamine (n-C18:1) + H+ + Octadecenoate (n-C18:1)  (periplasm)

101. Lysophospholipase L1 (2-acylglycerophosphoethanolamine, n-C18:1) (periplasm)
   1-Acyl-sn-glycero-3-phosphoethanolamine (n-C18:1) + H2O -> Sn-Glycero-3-phosphoethanolamine + H+ + Octadecenoate (n-C18:1)  (periplasm)

Subsystem: Glycerophospholipid metabolism